A KEGG organism pathway
Organism: Methylotenera mobilis (Prokaryotes > Bacteria > Betaproteobacteria > Methylotenera)
The steps and any description are KEGG's general ones. This genome's genes are matched to them by orthology.

[Reaction sequence 1 (genes listed for only part of it)]
(1) D-Glucose 1-phosphate => UDP-glucose. UTP + D-Glucose 1-phosphate <=> Diphosphate + UDP-glucose (R00289, EC 2.7.7.9). Catalysed by UTP--glucose-1-phosphate uridylyltransferase: Mmol_1782.
(2) UDP-glucose => Amylose. Reaction R00292. No gene is listed for this step.
(3) From the substrate of step 1: D-Glucose 1-phosphate => ADP-glucose. ATP + D-Glucose 1-phosphate <=> Diphosphate + ADP-glucose (R00948, EC 2.7.7.27). Catalysed by glucose-1-phosphate adenylyltransferase: Mmol_0829.
(4) ADP-glucose => Amylose. ADP-glucose + Amylose <=> ADP + Amylose (R02421, EC 2.4.1.21). Catalysed by starch synthase: Mmol_1352.
(5) Amylose <=> Starch (R02110, EC 2.4.1.18). Catalysed by 1,4-alpha-glucan branching enzyme: Mmol_0828.

[Reaction sequence 2]
(1) Starch => D-Glucose 1-phosphate. Starch + Orthophosphate <=> Amylose + D-Glucose 1-phosphate (R02111, EC 2.4.1.1). Catalysed by glycogen phosphorylase: Mmol_1618; 4-alpha-glucanotransferase: Mmol_0831.
(2) D-Glucose 1-phosphate <=> D-Glucose 6-phosphate (R08639, EC 5.4.2.2). Catalysed by phosphoglucomutase: Mmol_1563.

[Further reactions]
- D-Glucose => D-Glucose 6-phosphate. ATP + D-Glucose <=> ADP + D-Glucose 6-phosphate (R00299, EC 2.7.1.2). Catalysed by glucokinase: Mmol_0832.
- D-Glucose 6-phosphate <=> D-Fructose 6-phosphate (R00771, EC 5.3.1.9). Catalysed by glucose-6-phosphate isomerase: Mmol_0827.
- Cellulose => Cellodextrin. Cellulose + H2O <=> Cellulose + Cellodextrin (R11307, EC 3.2.1.4). Catalysed by endoglucanase: Mmol_1786.
- Cellodextrin <=> Cellobiose (R11308, EC 3.2.1.4). Catalysed by endoglucanase: Mmol_1786.
- Maltose => D-Glucose + Amylose. Amylose + n D-Glucose <=> n Maltose (R05196, EC 2.4.1.25). Catalysed by 4-alpha-glucanotransferase: Mmol_0831.

This pathway is Starch and sucrose metabolism - Methylotenera mobilis.
KEGG pathway mmb00500
Class: Metabolism > Carbohydrate metabolism

[Modules complete in this genome]
- Glycogen biosynthesis, glucose-1P => glycogen/starch (M00854)
